L-leucine biosynthesis in Janibacter hoylei PVAS-1

Class: Amino-acid biosynthesis. Proteins placed by automatic annotation (unreviewed entries).

Sub-pathway: L-leucine from 3-methyl-2-oxobutanoate
Step 1 of 4: 2-isopropylmalate synthase (EC 2.3.3.13). Genes: leuA (CWN80_00580, K1E448)
  3-methyl-2-oxobutanoate + acetyl-CoA + H2O = (2S)-2-isopropylmalate + CoA + H(+) [RHEA:21524]
Step 2 of 4: 3-isopropylmalate dehydratase (EC 4.2.1.33). Genes: leuC (CWN80_13745, K1DWG5), leuD (CWN80_13750, K1DWY1)
  (2R,3S)-3-isopropylmalate = (2S)-2-isopropylmalate [RHEA:32287]
Step 3 of 4: 3-isopropylmalate dehydrogenase (EC 1.1.1.85). Genes: leuB (CWN80_13615, K1DWH9)
  (2R,3S)-3-isopropylmalate + NAD(+) = 4-methyl-2-oxopentanoate + CO2 + NADH [RHEA:32271]
Step 4 of 4: branched-chain-amino-acid transaminase (EC 2.6.1.42). Genes: CWN80_13630 (A0A444B0F7)
  L-isoleucine + 2-oxoglutarate = (S)-3-methyl-2-oxopentanoate + L-glutamate [RHEA:24801]
  L-leucine + 2-oxoglutarate = 4-methyl-2-oxopentanoate + L-glutamate [RHEA:18321]
  L-valine + 2-oxoglutarate = 3-methyl-2-oxobutanoate + L-glutamate [RHEA:24813]
